Organism: Hamiltosporidium tvaerminnensis. Proteins placed by automatic annotation (unreviewed entries).

Member: 2-(3-amino-3-carboxypropyl)histidine synthase (EC 2.5.1.108). Genes: CWI38_0797p0010 (A0A4Q9KUE7)
  L-histidyl-[translation elongation factor 2] + S-adenosyl-L-methionine = 2-[(3S)-amino-3-carboxypropyl]-L-histidyl-[translation elongation factor 2] + S-methyl-5'-thioadenosine + H(+) [RHEA:36783]
Member: diphthine methyl ester synthase (EC 2.1.1.314). Genes: CWI38_1476p0010 (A0A4Q9LQY2), CWI38_0848p0010 (A0A4Q9LU89)
  2-[(3S)-amino-3-carboxypropyl]-L-histidyl-[translation elongation factor 2] + 4 S-adenosyl-L-methionine = diphthine methyl ester-[translation elongation factor 2] + 4 S-adenosyl-L-homocysteine + 3 H(+) [RHEA:42652]

Pathway: peptidyl-diphthamide biosynthesis (protein modification) in Hamiltosporidium tvaerminnensis.
